One subsystem of Aeromonas_bestiarum_S24_bc24_testmultiplegenomes (TheMEMOLab/SalmonMicrobialGenomeAtlas_SMGA), a genome-scale metabolic model of Aeromonas bestiarum: 25 reactions and 27 genes.

1. Methyltransferase
   5 Methyltetrahydropteroyltri L glutamate + S-Adenosyl-L-homocysteine + H+ <=> S-Adenosyl-L-methionine + Tetrahydropteroyltri L glutamate  (cytosol)
   Genes: Aeromonas_bestiarum_S24_bc24__testmultiplegenomes.RAST.CDS.2652

2. Adenosylhomocysteinase
   S-Adenosyl-L-homocysteine + H2O <=> Adenosine + L-homocysteine  (cytosol)
   Genes: Aeromonas_bestiarum_S24_bc24__testmultiplegenomes.RAST.CDS.3454

3. O-Acetyl-L-homoserine acetate-lyase
   O-Acetyl-L-homoserine + Reduced thioredoxin + thiosulfate(2-) <=> Acetate + H+ + L-homocysteine + Sulfite + Oxidized thioredoxin  (cytosol)
   Genes: Aeromonas_bestiarum_S24_bc24__testmultiplegenomes.RAST.CDS.191

4. cysteine synthase (Thiosulfate)
   O-Acetyl-L-serine + Reduced thioredoxin + thiosulfate(2-) <=> Acetate + L-cysteine + H+ + Sulfite + Oxidized thioredoxin  (cytosol)
   Genes: Aeromonas_bestiarum_S24_bc24__testmultiplegenomes.RAST.CDS.1957

5. Cysteine Transaminase, EC 2.6.1.1, 2.6.1.3
   2-Oxoglutarate + L-cysteine <=> L-glutamate + 3-mercaptopyruvate  (cytosol)
   Genes: Aeromonas_bestiarum_S24_bc24__testmultiplegenomes.RAST.CDS.1376 or Aeromonas_bestiarum_S24_bc24__testmultiplegenomes.RAST.CDS.89 or Aeromonas_bestiarum_S24_bc24__testmultiplegenomes.RAST.CDS.2218

6. O-Acetyl-L-homoserine succinate-lyase (adding cysteine), EC 2.5.1.48
   O-Acetyl-L-homoserine + L-cysteine => Acetate + L-cystathionine + H+  (cytosol)
   Genes: Aeromonas_bestiarum_S24_bc24__testmultiplegenomes.RAST.CDS.98

7. cystathionine b-lyase, EC 4.4.1.8
   L-cystathionine + H2O => L-homocysteine + Ammonium + Pyruvate  (cytosol)
   Genes: Aeromonas_bestiarum_S24_bc24__testmultiplegenomes.RAST.CDS.1883

8. 5-MethyltetrahydrofolateL-homocysteine S-methyltransferase
   5-Methyltetrahydrofolate + L-homocysteine <=> H+ + L-methionine + 5,6,7,8-Tetrahydrofolate  (cytosol)
   Genes: Aeromonas_bestiarum_S24_bc24__testmultiplegenomes.RAST.CDS.269

9. Methionine Adenosyltransferase, EC 2.5.1.6
   ATP + H2O + L-methionine => S-Adenosyl-L-methionine + phosphate + Diphosphate  (cytosol)
   Genes: Aeromonas_bestiarum_S24_bc24__testmultiplegenomes.RAST.CDS.1866

10. methionine g lyase, EC 4.4.1.11
   H2O + L-methionine => 2-Oxobutanoate + Methanethiol + Ammonium  (cytosol)
   Genes: Aeromonas_bestiarum_S24_bc24__testmultiplegenomes.RAST.CDS.2643

11. L-methionine-S-oxide reductase, reversible
   L-Methionine Sulfoxide + Reduced thioredoxin <=> H2O + L-methionine + Oxidized thioredoxin  (cytosol)
   Genes: (Aeromonas_bestiarum_S24_bc24__testmultiplegenomes.RAST.CDS.3519 or Aeromonas_bestiarum_S24_bc24__testmultiplegenomes.RAST.CDS.2497) or Aeromonas_bestiarum_S24_bc24__testmultiplegenomes.RAST.CDS.2835

12. 5 methyltetrahydropteroyltriglutamate homocysteine S methyltransferase
   5 Methyltetrahydropteroyltri L glutamate + L-homocysteine => L-methionine + Tetrahydropteroyltri L glutamate  (cytosol)
   Genes: Aeromonas_bestiarum_S24_bc24__testmultiplegenomes.RAST.CDS.2652

13. O-succinylhomoserine lyase (L-cysteine), EC 2.5.1.48
   L-cysteine + O-Succinyl-L-homoserine => L-cystathionine + H+ + Succinate  (cytosol)
   Genes: Aeromonas_bestiarum_S24_bc24__testmultiplegenomes.RAST.CDS.98 or Aeromonas_bestiarum_S24_bc24__testmultiplegenomes.RAST.CDS.191

14. S-adenosylhomocysteine nucleosidase reversible, EC 3.2.2.9
   S-Adenosyl-L-homocysteine + H2O <=> Adenine + S-Ribosyl-L-homocysteine  (cytosol)
   Genes: Aeromonas_bestiarum_S24_bc24__testmultiplegenomes.RAST.CDS.3328

15. S-ribosylhomocysteine cleavage enzyme, EC 4.4.1.21
   S-Ribosyl-L-homocysteine => 4,5-dihydroxy-2,3-pentanedione + L-homocysteine  (cytosol)
   Genes: Aeromonas_bestiarum_S24_bc24__testmultiplegenomes.RAST.CDS.4491

16. O-acetylhomoserine (thiol)-lyase, EC 2.5.1.49
   O-Acetyl-L-homoserine + Hydrogen sulfide => Acetate + H+ + L-homocysteine  (cytosol)
   Genes: Aeromonas_bestiarum_S24_bc24__testmultiplegenomes.RAST.CDS.191

17. homoserine O-succinyltransferase, EC 2.3.1.46
   L-homoserine + Succinyl-CoA => CoA + O-Succinyl-L-homoserine  (cytosol)
   Genes: Aeromonas_bestiarum_S24_bc24__testmultiplegenomes.RAST.CDS.208

18. O-succinylhomoserine lyase (H2S), irreversible, EC 2.5.1.-, 2.5.1.48
   Hydrogen sulfide + O-Succinyl-L-homoserine => H+ + L-homocysteine + Succinate  (cytosol)
   Genes: Aeromonas_bestiarum_S24_bc24__testmultiplegenomes.RAST.CDS.98 or Aeromonas_bestiarum_S24_bc24__testmultiplegenomes.RAST.CDS.191

19. O-succinylhomoserine lyase (elimination)
   H2O + O-Succinyl-L-homoserine => 2-Oxobutanoate + H+ + Ammonium + Succinate  (cytosol)
   Genes: Aeromonas_bestiarum_S24_bc24__testmultiplegenomes.RAST.CDS.98

20. L-methionine-R-sulfoxide reductase, EC 1.8.4.14
   L-methionine-R-sulfoxide + Reduced thioredoxin => H2O + L-methionine + Oxidized thioredoxin  (cytosol)
   Genes: Aeromonas_bestiarum_S24_bc24__testmultiplegenomes.RAST.CDS.2835

21. phosphoadenylyl-sulfate reductase (glutaredoxin), EC 1.8.4.8
   glutaredoxin (reduced) + Phosphoadenosine phosphosulfate => glutaredoxin (oxidized) + 2 H+ + adenosine 3,5-bismonophosphate(4-) + Sulfite  (cytosol)
   Genes: Aeromonas_bestiarum_S24_bc24__testmultiplegenomes.RAST.CDS.2441

22. RE3009C
   Phosphoadenosine phosphosulfate + Reduced thioredoxin => 2 H+ + adenosine 3,5-bismonophosphate(4-) + Sulfite + Oxidized thioredoxin  (cytosol)
   Genes: Aeromonas_bestiarum_S24_bc24__testmultiplegenomes.RAST.CDS.1625 or (Aeromonas_bestiarum_S24_bc24__testmultiplegenomes.RAST.CDS.683 or Aeromonas_bestiarum_S24_bc24__testmultiplegenomes.RAST.CDS.3377)

23. Serine acetyltransferase (EC 2.3.1.30)
   Acetyl-CoA + L-serine => O-Acetyl-L-serine + CoA  (cytosol)
   Genes: Aeromonas_bestiarum_S24_bc24__testmultiplegenomes.RAST.CDS.506

24. cysteine synthase, EC 2.5.1.47, 2.5.1.65
   O-Acetyl-L-serine + Hydrogen sulfide => Acetate + L-cysteine + H+  (cytosol)
   Genes: Aeromonas_bestiarum_S24_bc24__testmultiplegenomes.RAST.CDS.3565 or Aeromonas_bestiarum_S24_bc24__testmultiplegenomes.RAST.CDS.1957

25. L-Serine Ammonia-Lyase Ec:4.3.1.17
   L-serine => Ammonium + Pyruvate  (cytosol)
   Genes: ((Aeromonas_bestiarum_S24_bc24__testmultiplegenomes.RAST.CDS.2999 or Aeromonas_bestiarum_S24_bc24__testmultiplegenomes.RAST.CDS.3001) and (Aeromonas_bestiarum_S24_bc24__testmultiplegenomes.RAST.CDS.3001 or Aeromonas_bestiarum_S24_bc24__testmultiplegenomes.RAST.CDS.2999)) or Aeromonas_bestiarum_S24_bc24__testmultiplegenomes.RAST.CDS.776

Subsystem: Methionine and cysteine metabolism